MapMan bin: Cell cycle organisation > mitosis and meiosis > meiotic recombination > meiotic double strand break processing > MRE11-RAD50-NBS1 (MRN) complex > component NBS1
Species: Amborella trichopoda
Database: MapMan bin assignment (PLAZA 5.0)
Identifier: 13.3.5.3.1.3
Parent bin: Cell cycle organisation > mitosis and meiosis > meiotic recombination > meiotic double strand break processing > MRE11-RAD50-NBS1 (MRN) complex

Genes assigned to this bin (1):
- ATR0618G008
